Organism: Allium sativum
Source: MapMan bin assignment (PLAZA 5.0)

Component FtsH1/2/5/6/8 (3):
Asa5G00397, Asa3G01117, Asa2G01838

Component FtsH7/9 (1):
Asa6G03849

MapMan bin: Protein homeostasis > proteolysis > metallopeptidase activities > FtsH endopeptidase activities > FtsH plastidial protease complexes
Identifier: 19.4.5.8.2
Parent bin: Protein homeostasis > proteolysis > metallopeptidase activities > FtsH endopeptidase activities
Child terms with annotated genes: Protein homeostasis > proteolysis > metallopeptidase activities > FtsH endopeptidase activities > FtsH plastidial protease complexes > component FtsH1/2/5/6/8 (3); Protein homeostasis > proteolysis > metallopeptidase activities > FtsH endopeptidase activities > FtsH plastidial protease complexes > component FtsH7/9 (1)
